Tetrahydrofolate biosynthesis in Paracidovorax avenae ATCC 19860

Class: Cofactor biosynthesis. Proteins placed by automatic annotation (unreviewed entries).

Sub-pathway: 7,8-dihydrofolate from 2-amino-4-hydroxy-6-hydroxymethyl-7,8-dihydropteridine diphosphate and 4-aminobenzoate
Step 1 of 2: dihydropteroate synthase (EC 2.5.1.15). Genes: Acav_2585 (F0Q1H2)
  (7,8-dihydropterin-6-yl)methyl diphosphate + 4-aminobenzoate = 7,8-dihydropteroate + diphosphate [RHEA:19949]
Step 2 of 2: tetrahydrofolate synthase (EC 6.3.2.17); dihydrofolate synthase (EC 6.3.2.12). Genes: Acav_1799 (F0Q6G4)
  (6S)-5,6,7,8-tetrahydrofolyl-(gamma-L-Glu)(n) + L-glutamate + ATP = (6S)-5,6,7,8-tetrahydrofolyl-(gamma-L-Glu)(n+1) + ADP + phosphate + H(+) [RHEA:10580]
  7,8-dihydropteroate + L-glutamate + ATP = 7,8-dihydrofolate + ADP + phosphate + H(+) [RHEA:23584]
  10-formyltetrahydrofolyl-(gamma-L-Glu)(n) + L-glutamate + ATP = 10-formyltetrahydrofolyl-(gamma-L-Glu)(n+1) + ADP + phosphate + H(+) [RHEA:51904]
  (6R)-5,10-methylenetetrahydrofolyl-(gamma-L-Glu)(n) + L-glutamate + ATP = (6R)-5,10-methylenetetrahydrofolyl-(gamma-L-Glu)(n+1) + ADP + phosphate + H(+) [RHEA:51912]

Sub-pathway: 5,6,7,8-tetrahydrofolate from 7,8-dihydrofolate
Step 1 of 1: dihydrofolate reductase (EC 1.5.1.3). Genes: Acav_1487 (F0Q307)
  (6S)-5,6,7,8-tetrahydrofolate + NADP(+) = 7,8-dihydrofolate + NADPH + H(+) [RHEA:15009]

Not placed at a step:
Other members. Genes: Acav_3189 (F0Q893)
